L-methionine biosynthesis via de novo pathway in Paenibacillus rhizovicinus

Class: Amino-acid biosynthesis. Proteins placed by automatic annotation (unreviewed entries).

Sub-pathway: L-homoserine from L-aspartate
Step 1 of 3: aspartate kinase (EC 2.7.2.4). Genes: GZH47_05175 (A0A6C0NVS4), dapG (GZH47_03635, A0A6C0NWB2)
  L-aspartate + ATP = 4-phospho-L-aspartate + ADP [RHEA:23776]
Step 2 of 3: aspartate-semialdehyde dehydrogenase (EC 1.2.1.11). Genes: asd (GZH47_03640, A0A6C0NUY4)
  L-aspartate 4-semialdehyde + phosphate + NADP(+) = 4-phospho-L-aspartate + NADPH + H(+) [RHEA:24284]
Step 3 of 3: homoserine dehydrogenase (EC 1.1.1.3). Genes: GZH47_27575 (A0A6C0P747)
  L-homoserine + NADP(+) = L-aspartate 4-semialdehyde + NADPH + H(+) [RHEA:15761]

Sub-pathway: L-methionine from L-homocysteine (MetE route)
Step 1 of 1: 5-methyltetrahydropteroyltriglutamate--homocysteine S-methyltransferase (EC 2.1.1.14). Genes: metE (GZH47_25405, A0A6C0P5S1)
  5-methyltetrahydropteroyltri-L-glutamate + L-homocysteine = tetrahydropteroyltri-L-glutamate + L-methionine [RHEA:21196]

Sub-pathway: L-methionine from L-homocysteine (MetH route)
Step 1 of 1: methionine synthase (EC 2.1.1.13). Genes: metH (GZH47_29440, A0A6C0PCE8)
  (6S)-5-methyl-5,6,7,8-tetrahydrofolate + L-homocysteine = (6S)-5,6,7,8-tetrahydrofolate + L-methionine [RHEA:11172]

Sub-pathway: O-acetyl-L-homoserine from L-homoserine
Step 1 of 1: homoserine O-acetyltransferase (EC 2.3.1.31). Genes: metA (GZH47_07445, A0A6C0NX08)
  L-homoserine + acetyl-CoA = O-acetyl-L-homoserine + CoA [RHEA:13701]
